# Bostr.29827s0012 targets

Organism: Boechera stricta
Source: PlantRegMap
Method: promoter motif matches that lie in conserved elements or pass the FunTFBS conservation filter

Targets with a functional binding site (FunTFBS) (3):
Bostr.12659s0038, Bostr.11793s0081, Bostr.6251s0063

Targets with a motif in a conserved element (36):
Bostr.13129s0261, Bostr.3359s0078, Bostr.25219s0400, Bostr.25219s0401, Bostr.7867s0262, Bostr.7867s1551, Bostr.12659s0165, Bostr.26527s0336, Bostr.3148s0132, Bostr.20129s0294, Bostr.20505s0187, Bostr.10273s0009, Bostr.23794s0469, Bostr.6864s0179, Bostr.25219s0246, Bostr.2902s0245, Bostr.5325s0144, Bostr.26833s0282, Bostr.10040s0183, Bostr.16335s0050, Bostr.0556s0458, Bostr.23794s0192, Bostr.15774s0281, Bostr.19424s0824, Bostr.29223s0103,
Bostr.12659s0383, Bostr.3640s0127, Bostr.23794s0538, Bostr.25993s0438, Bostr.0597s0089, Bostr.19424s0823, Bostr.7867s0744, Bostr.19424s0699, Bostr.2128s0054, Bostr.18473s0369, Bostr.7200s0054
